L-proline biosynthesis in Micromonospora avicenniae

Class: Amino-acid biosynthesis. Proteins placed by automatic annotation (unreviewed entries).

Sub-pathway: L-glutamate 5-semialdehyde from L-glutamate
Step 1 of 2: glutamate 5-kinase (EC 2.7.2.11). Genes: proB (SAMN05444858_101289, A0A1N6QDD1)
  L-glutamate + ATP = L-glutamyl 5-phosphate + ADP [RHEA:14877]
Step 2 of 2: glutamate-5-semialdehyde dehydrogenase (EC 1.2.1.41). Genes: proA (SAMN05444858_101290, A0A1N6QDM0)
  L-glutamate 5-semialdehyde + phosphate + NADP(+) = L-glutamyl 5-phosphate + NADPH + H(+) [RHEA:19541]

Sub-pathway: L-proline from L-glutamate 5-semialdehyde
Step 1 of 1: pyrroline-5-carboxylate reductase (EC 1.5.1.2). Genes: proC (SAMN05444858_102324, A0A1N6SMQ9)
  L-proline + NAD(+) = (S)-1-pyrroline-5-carboxylate + NADH + 2 H(+) [RHEA:14105]
  L-proline + NADP(+) = (S)-1-pyrroline-5-carboxylate + NADPH + 2 H(+) [RHEA:14109]

Not placed at a step:
Other members. Genes: SAMN05444858_11373 (A0A1N7CHX6)
